Organism: Aureimonas pseudogalii. Proteins placed by automatic annotation (unreviewed entries).

Sub-pathway: L-leucine from 3-methyl-2-oxobutanoate
Step 1 of 4: 2-isopropylmalate synthase (EC 2.3.3.13). Genes: leuA (GGR04_001996, A0A7W6EEY3)
  3-methyl-2-oxobutanoate + acetyl-CoA + H2O = (2S)-2-isopropylmalate + CoA + H(+) [RHEA:21524]
Step 2 of 4: 3-isopropylmalate dehydratase (EC 4.2.1.33). Genes: leuD (GGR04_000345, A0A7W6EET3), leuC (GGR04_003798, A0A7W6H7G7)
  (2R,3S)-3-isopropylmalate = (2S)-2-isopropylmalate [RHEA:32287]
Step 3 of 4: 3-isopropylmalate dehydrogenase (EC 1.1.1.85). Genes: leuB (GGR04_000348, A0A7W6H2W1)
  (2R,3S)-3-isopropylmalate + NAD(+) = 4-methyl-2-oxopentanoate + CO2 + NADH [RHEA:32271]
Step 4 of 4: branched-chain-amino-acid transaminase (EC 2.6.1.42). Genes: ilvE (GGR04_001772, A0A7W6EH37)
  L-leucine + 2-oxoglutarate = 4-methyl-2-oxopentanoate + L-glutamate [RHEA:18321]
  L-valine + 2-oxoglutarate = 3-methyl-2-oxobutanoate + L-glutamate [RHEA:24813]
  L-isoleucine + 2-oxoglutarate = (S)-3-methyl-2-oxopentanoate + L-glutamate [RHEA:24801]

Pathway: L-leucine biosynthesis (amino-acid biosynthesis) in Aureimonas pseudogalii.
